Organism: Solanum pennellii
Source: PlantRegMap (part 2 of 2)
Method: promoter scan with the factor's binding motif, no further support

Genes with the motif in their promoter, continued:
Sopen06g002700, Sopen06g002710, Sopen06g002740, Sopen06g002900, Sopen06g002910, Sopen06g003210, Sopen06g003250, Sopen06g003340, Sopen06g003400, Sopen06g003600, Sopen06g003910, Sopen06g003970, Sopen06g004040, Sopen06g004280, Sopen06g004360, Sopen06g004600, Sopen06g004970, Sopen06g005040, Sopen06g005160, Sopen06g005250, Sopen06g005420, Sopen06g005480, Sopen06g005740, Sopen06g006120, Sopen06g006180,
Sopen06g006250, Sopen06g006620, Sopen06g006630, Sopen06g006740, Sopen06g007040, Sopen06g007230, Sopen06g007490, Sopen06g007510, Sopen06g007720, Sopen06g008090, Sopen06g008540, Sopen06g008690, Sopen06g009220, Sopen06g009230, Sopen06g009340, Sopen06g009350, Sopen06g009430, Sopen06g009490, Sopen06g009530, Sopen06g009650, Sopen06g010760, Sopen06g010850, Sopen06g011000, Sopen06g011170, Sopen06g011180,
Sopen06g011220, Sopen06g011300, Sopen06g011330, Sopen06g011390, Sopen06g011480, Sopen06g011730, Sopen06g012060, Sopen06g012430, Sopen06g012830, Sopen06g013410, Sopen06g013830, Sopen06g014160, Sopen06g014210, Sopen06g014260, Sopen06g014380, Sopen06g014530, Sopen06g014700, Sopen06g014800, Sopen06g014810, Sopen06g015020, Sopen06g015070, Sopen06g015280, Sopen06g015360, Sopen06g016090, Sopen06g016130,
Sopen06g016180, Sopen06g016270, Sopen06g016380, Sopen06g016410, Sopen06g016440, Sopen06g016450, Sopen06g016870, Sopen06g017200, Sopen06g017630, Sopen06g017640, Sopen06g017690, Sopen06g017840, Sopen06g017900, Sopen06g018180, Sopen06g018190, Sopen06g018350, Sopen06g018380, Sopen06g018410, Sopen06g018440, Sopen06g018480, Sopen06g018530, Sopen06g018600, Sopen06g018680, Sopen06g018700, Sopen06g018790,
Sopen06g018910, Sopen06g018930, Sopen06g018940, Sopen06g018970, Sopen06g019150, Sopen06g019160, Sopen06g019360, Sopen06g019370, Sopen06g019380, Sopen06g019430, Sopen06g019740, Sopen06g020070, Sopen06g020090, Sopen06g020380, Sopen06g020390, Sopen06g020560, Sopen06g020930, Sopen06g020970, Sopen06g021130, Sopen06g021160, Sopen06g021180, Sopen06g021210, Sopen06g021300, Sopen06g021320, Sopen06g021390,
Sopen06g021500, Sopen06g021650, Sopen06g021670, Sopen06g021890, Sopen06g022150, Sopen06g022230, Sopen06g022500, Sopen06g022670, Sopen06g022740, Sopen06g022760, Sopen06g022790, Sopen06g022800, Sopen06g022810, Sopen06g023000, Sopen06g023310, Sopen06g023390, Sopen06g023400, Sopen06g023470, Sopen06g023570, Sopen06g023700, Sopen06g023810, Sopen06g024090, Sopen06g024200, Sopen06g024500, Sopen06g024510,
Sopen06g024550, Sopen06g024810, Sopen06g024870, Sopen06g024950, Sopen06g025020, Sopen06g025060, Sopen06g026060, Sopen06g026080, Sopen06g026130, Sopen06g026160, Sopen06g026320, Sopen06g026450, Sopen06g026460, Sopen06g026550, Sopen06g026580, Sopen06g026590, Sopen06g026690, Sopen06g026790, Sopen06g027370, Sopen06g027420, Sopen06g027460, Sopen06g027480, Sopen06g027490, Sopen06g027520, Sopen06g027590,
Sopen06g027620, Sopen06g027640, Sopen06g027700, Sopen06g027780, Sopen06g027870, Sopen06g027930, Sopen06g028020, Sopen06g028120, Sopen06g028130, Sopen06g028140, Sopen06g028220, Sopen06g028340, Sopen06g028370, Sopen06g028490, Sopen06g028500, Sopen06g028790, Sopen06g029080, Sopen06g029200, Sopen06g029230, Sopen06g030010, Sopen06g030170, Sopen06g030240, Sopen06g030420, Sopen06g030490, Sopen06g030500,
Sopen06g030580, Sopen06g030660, Sopen06g030700, Sopen06g030790, Sopen06g030820, Sopen06g030940, Sopen06g030980, Sopen06g031140, Sopen06g031190, Sopen06g031280, Sopen06g031540, Sopen06g031550, Sopen06g031800, Sopen06g031810, Sopen06g031910, Sopen06g032230, Sopen06g032350, Sopen06g032710, Sopen06g032750, Sopen06g032830, Sopen06g032870, Sopen06g033070, Sopen06g033150, Sopen06g033240, Sopen06g033280,
Sopen06g033390, Sopen06g033480, Sopen06g033620, Sopen06g033830, Sopen06g034190, Sopen06g034660, Sopen06g034740, Sopen06g034950, Sopen06g035060, Sopen06g035220, Sopen06g035440, Sopen06g035540, Sopen06g035570, Sopen06g035600, Sopen06g035850, Sopen06g035910, Sopen06g035950, Sopen07g001170, Sopen07g001190, Sopen07g001480, Sopen07g001490, Sopen07g001510, Sopen07g001570, Sopen07g001660, Sopen07g001790,
Sopen07g001960, Sopen07g001970, Sopen07g002040, Sopen07g002080, Sopen07g002200, Sopen07g002350, Sopen07g002420, Sopen07g002540, Sopen07g002630, Sopen07g002880, Sopen07g002890, Sopen07g002920, Sopen07g003090, Sopen07g003130, Sopen07g003230, Sopen07g003250, Sopen07g003330, Sopen07g003400, Sopen07g003550, Sopen07g003600, Sopen07g003640, Sopen07g003680, Sopen07g003770, Sopen07g003780, Sopen07g003870,
Sopen07g003890, Sopen07g003970, Sopen07g003980, Sopen07g003990, Sopen07g004020, Sopen07g004060, Sopen07g004110, Sopen07g004460, Sopen07g004510, Sopen07g004740, Sopen07g004850, Sopen07g005420, Sopen07g005520, Sopen07g005530, Sopen07g005910, Sopen07g006130, Sopen07g006440, Sopen07g006620, Sopen07g006690, Sopen07g007510, Sopen07g007760, Sopen07g007930, Sopen07g007980, Sopen07g008470, Sopen07g008660,
Sopen07g009030, Sopen07g009040, Sopen07g009320, Sopen07g009720, Sopen07g009840, Sopen07g010160, Sopen07g010190, Sopen07g010700, Sopen07g011050, Sopen07g011100, Sopen07g011220, Sopen07g011240, Sopen07g011680, Sopen07g011860, Sopen07g012060, Sopen07g013030, Sopen07g013310, Sopen07g013800, Sopen07g013900, Sopen07g014270, Sopen07g014870, Sopen07g015230, Sopen07g015450, Sopen07g015510, Sopen07g015660,
Sopen07g015940, Sopen07g016020, Sopen07g016090, Sopen07g016490, Sopen07g016520, Sopen07g016770, Sopen07g016910, Sopen07g017310, Sopen07g017360, Sopen07g017380, Sopen07g017390, Sopen07g017500, Sopen07g017770, Sopen07g017960, Sopen07g017970, Sopen07g018140, Sopen07g018220, Sopen07g018250, Sopen07g018370, Sopen07g018380, Sopen07g018600, Sopen07g018880, Sopen07g018930, Sopen07g019010, Sopen07g019040,
Sopen07g019390, Sopen07g019470, Sopen07g019610, Sopen07g019990, Sopen07g020120, Sopen07g020140, Sopen07g020170, Sopen07g020460, Sopen07g020530, Sopen07g020580, Sopen07g020720, Sopen07g020780, Sopen07g021130, Sopen07g021240, Sopen07g021270, Sopen07g021370, Sopen07g021830, Sopen07g022530, Sopen07g022720, Sopen07g023130, Sopen07g023520, Sopen07g023690, Sopen07g023750, Sopen07g024000, Sopen07g024020,
Sopen07g024270, Sopen07g024280, Sopen07g024320, Sopen07g024490, Sopen07g024510, Sopen07g024740, Sopen07g024840, Sopen07g024990, Sopen07g025140, Sopen07g025240, Sopen07g025390, Sopen07g025420, Sopen07g025430, Sopen07g025500, Sopen07g025850, Sopen07g025980, Sopen07g026290, Sopen07g026300, Sopen07g026590, Sopen07g026750, Sopen07g026840, Sopen07g026850, Sopen07g027220, Sopen07g027260, Sopen07g027340,
Sopen07g027450, Sopen07g027600, Sopen07g027610, Sopen07g027650, Sopen07g027890, Sopen07g027930, Sopen07g028090, Sopen07g028150, Sopen07g028180, Sopen07g028220, Sopen07g028430, Sopen07g028460, Sopen07g028700, Sopen07g028740, Sopen07g028870, Sopen07g028990, Sopen07g029000, Sopen07g029030, Sopen07g029070, Sopen07g029100, Sopen07g029170, Sopen07g029460, Sopen07g029480, Sopen07g029640, Sopen07g029720,
Sopen07g030100, Sopen07g030130, Sopen07g030300, Sopen07g030510, Sopen07g030520, Sopen07g030710, Sopen07g030760, Sopen07g030770, Sopen07g031040, Sopen07g031370, Sopen07g031680, Sopen07g031740, Sopen07g031790, Sopen07g032440, Sopen07g032790, Sopen07g032830, Sopen07g032860, Sopen07g033080, Sopen07g033200, Sopen07g033220, Sopen07g033490, Sopen07g033500, Sopen07g033520, Sopen07g033570, Sopen07g033800,
Sopen07g033870, Sopen07g034050, Sopen07g034060, Sopen07g034140, Sopen07g034270, Sopen07g034790, Sopen07g034820, Sopen08g001270, Sopen08g001280, Sopen08g001510, Sopen08g001570, Sopen08g001600, Sopen08g001630, Sopen08g001750, Sopen08g002100, Sopen08g002310, Sopen08g002420, Sopen08g002640, Sopen08g002990, Sopen08g003080, Sopen08g003470, Sopen08g003490, Sopen08g003540, Sopen08g003560, Sopen08g003830,
Sopen08g003850, Sopen08g003920, Sopen08g004160, Sopen08g004330, Sopen08g004340, Sopen08g004350, Sopen08g004360, Sopen08g004490, Sopen08g004620, Sopen08g004710, Sopen08g004770, Sopen08g004800, Sopen08g004890, Sopen08g005020, Sopen08g005050, Sopen08g005190, Sopen08g005200, Sopen08g005210, Sopen08g005610, Sopen08g005970, Sopen08g006140, Sopen08g006390, Sopen08g006800, Sopen08g006830, Sopen08g006880,
Sopen08g007120, Sopen08g007190, Sopen08g007200, Sopen08g007440, Sopen08g007640, Sopen08g007650, Sopen08g008260, Sopen08g008300, Sopen08g008440, Sopen08g009030, Sopen08g009100, Sopen08g009320, Sopen08g009350, Sopen08g009450, Sopen08g009460, Sopen08g009640, Sopen08g009720, Sopen08g010070, Sopen08g010620, Sopen08g011240, Sopen08g011320, Sopen08g011720, Sopen08g012070, Sopen08g012140, Sopen08g012250,
Sopen08g012360, Sopen08g012810, Sopen08g012900, Sopen08g013130, Sopen08g013710, Sopen08g014020, Sopen08g015260, Sopen08g015360, Sopen08g016060, Sopen08g016290, Sopen08g016390, Sopen08g016450, Sopen08g016580, Sopen08g016610, Sopen08g016860, Sopen08g017000, Sopen08g017120, Sopen08g017230, Sopen08g017320, Sopen08g017330, Sopen08g017430, Sopen08g017440, Sopen08g017760, Sopen08g017920, Sopen08g018050,
Sopen08g018060, Sopen08g018190, Sopen08g018590, Sopen08g018850, Sopen08g019180, Sopen08g019190, Sopen08g019580, Sopen08g019640, Sopen08g019650, Sopen08g020310, Sopen08g020320, Sopen08g020350, Sopen08g020440, Sopen08g020450, Sopen08g020590, Sopen08g020670, Sopen08g020920, Sopen08g020930, Sopen08g021000, Sopen08g021030, Sopen08g021100, Sopen08g021200, Sopen08g021450, Sopen08g021500, Sopen08g021540,
Sopen08g021750, Sopen08g022020, Sopen08g022210, Sopen08g022260, Sopen08g022340, Sopen08g022880, Sopen08g022970, Sopen08g023110, Sopen08g023120, Sopen08g023160, Sopen08g023360, Sopen08g023710, Sopen08g023840, Sopen08g023930, Sopen08g024240, Sopen08g024620, Sopen08g024770, Sopen08g024930, Sopen08g024970, Sopen08g025010, Sopen08g025150, Sopen08g025350, Sopen08g025370, Sopen08g025380, Sopen08g025410,
Sopen08g025540, Sopen08g025680, Sopen08g025800, Sopen08g025830, Sopen08g025960, Sopen08g025970, Sopen08g026110, Sopen08g026170, Sopen08g026220, Sopen08g026330, Sopen08g026380, Sopen08g026800, Sopen08g026910, Sopen08g026970, Sopen08g027060, Sopen08g027090, Sopen08g027470, Sopen08g027480, Sopen08g027800, Sopen08g027870, Sopen08g027940, Sopen08g027990, Sopen08g028210, Sopen08g028580, Sopen08g028670,
Sopen08g028820, Sopen08g028840, Sopen08g028890, Sopen08g028910, Sopen08g029050, Sopen08g029190, Sopen08g029240, Sopen08g029270, Sopen08g029300, Sopen08g029350, Sopen08g029560, Sopen08g029580, Sopen08g029640, Sopen08g029650, Sopen08g030110, Sopen08g030180, Sopen08g030250, Sopen08g030460, Sopen08g030490, Sopen08g030630, Sopen08g030720, Sopen08g030960, Sopen08g031070, Sopen08g031140, Sopen08g031200,
Sopen08g031210, Sopen08g031280, Sopen08g031460, Sopen08g031470, Sopen09g001030, Sopen09g001130, Sopen09g001230, Sopen09g001260, Sopen09g001300, Sopen09g001470, Sopen09g001650, Sopen09g001760, Sopen09g001840, Sopen09g002100, Sopen09g002210, Sopen09g002380, Sopen09g002420, Sopen09g002550, Sopen09g002790, Sopen09g002820, Sopen09g003060, Sopen09g003260, Sopen09g003270, Sopen09g003410, Sopen09g003510,
Sopen09g003600, Sopen09g003620, Sopen09g003660, Sopen09g003710, Sopen09g003940, Sopen09g004280, Sopen09g004370, Sopen09g004500, Sopen09g004540, Sopen09g004610, Sopen09g004940, Sopen09g005070, Sopen09g005100, Sopen09g005350, Sopen09g005380, Sopen09g005400, Sopen09g005520, Sopen09g005530, Sopen09g005570, Sopen09g005950, Sopen09g005970, Sopen09g005990, Sopen09g006220, Sopen09g006240, Sopen09g006320,
Sopen09g006340, Sopen09g006350, Sopen09g006500, Sopen09g006560, Sopen09g006840, Sopen09g006920, Sopen09g007000, Sopen09g007100, Sopen09g007140, Sopen09g007150, Sopen09g007160, Sopen09g007240, Sopen09g007260, Sopen09g007280, Sopen09g007300, Sopen09g007460, Sopen09g007710, Sopen09g008210, Sopen09g008570, Sopen09g008640, Sopen09g008870, Sopen09g009670, Sopen09g010010, Sopen09g010640, Sopen09g010650,
Sopen09g010690, Sopen09g011200, Sopen09g011350, Sopen09g011580, Sopen09g011820, Sopen09g011830, Sopen09g011860, Sopen09g011910, Sopen09g012350, Sopen09g012560, Sopen09g012690, Sopen09g012780, Sopen09g013620, Sopen09g013640, Sopen09g013780, Sopen09g014000, Sopen09g014170, Sopen09g014650, Sopen09g014690, Sopen09g014950, Sopen09g015370, Sopen09g015800, Sopen09g015880, Sopen09g015980, Sopen09g016190,
Sopen09g016290, Sopen09g016420, Sopen09g016430, Sopen09g017120, Sopen09g017780, Sopen09g018230, Sopen09g018670, Sopen09g018870, Sopen09g018890, Sopen09g018910, Sopen09g019150, Sopen09g019240, Sopen09g019470, Sopen09g019500, Sopen09g020320, Sopen09g020350, Sopen09g020490, Sopen09g020560, Sopen09g020830, Sopen09g021000, Sopen09g021190, Sopen09g021500, Sopen09g021670, Sopen09g021710, Sopen09g021730,
Sopen09g021810, Sopen09g022070, Sopen09g022210, Sopen09g022270, Sopen09g022410, Sopen09g022440, Sopen09g022800, Sopen09g023110, Sopen09g023130, Sopen09g023530, Sopen09g023540, Sopen09g023550, Sopen09g023760, Sopen09g023880, Sopen09g024190, Sopen09g024380, Sopen09g024430, Sopen09g024570, Sopen09g024930, Sopen09g025190, Sopen09g025240, Sopen09g025250, Sopen09g025420, Sopen09g025760, Sopen09g025990,
Sopen09g026250, Sopen09g026540, Sopen09g026730, Sopen09g026880, Sopen09g026900, Sopen09g026910, Sopen09g027000, Sopen09g027020, Sopen09g027030, Sopen09g027160, Sopen09g027300, Sopen09g027390, Sopen09g027630, Sopen09g027650, Sopen09g027670, Sopen09g028130, Sopen09g028140, Sopen09g028380, Sopen09g028480, Sopen09g028700, Sopen09g028990, Sopen09g029000, Sopen09g029040, Sopen09g029120, Sopen09g029130,
Sopen09g029140, Sopen09g029390, Sopen09g029520, Sopen09g029550, Sopen09g029830, Sopen09g029980, Sopen09g030180, Sopen09g030220, Sopen09g030300, Sopen09g030510, Sopen09g030540, Sopen09g030590, Sopen09g030710, Sopen09g030790, Sopen09g030920, Sopen09g031020, Sopen09g031060, Sopen09g031240, Sopen09g031320, Sopen09g031340, Sopen09g031390, Sopen09g031440, Sopen09g031520, Sopen09g031630, Sopen09g031660,
Sopen09g031810, Sopen09g031940, Sopen09g032120, Sopen09g032180, Sopen09g032480, Sopen09g032510, Sopen09g032810, Sopen09g032890, Sopen09g032910, Sopen09g032920, Sopen09g032990, Sopen09g033230, Sopen09g033240, Sopen09g033290, Sopen09g033340, Sopen09g033410, Sopen09g033420, Sopen09g033440, Sopen09g033470, Sopen09g033580, Sopen09g033640, Sopen09g033730, Sopen09g033800, Sopen09g034060, Sopen09g034170,
Sopen09g034220, Sopen09g034260, Sopen09g034450, Sopen09g034480, Sopen09g034530, Sopen09g034610, Sopen09g034660, Sopen09g034670, Sopen09g034720, Sopen09g034820, Sopen09g034830, Sopen09g034870, Sopen09g034910, Sopen09g035040, Sopen09g035050, Sopen09g035130, Sopen09g035250, Sopen09g035350, Sopen09g035360, Sopen09g035640, Sopen09g035750, Sopen09g035830, Sopen09g035840, Sopen09g035990, Sopen09g036220,
Sopen09g036360, Sopen09g036370, Sopen09g036440, Sopen10g001020, Sopen10g001200, Sopen10g001230, Sopen10g001490, Sopen10g001700, Sopen10g001740, Sopen10g001990, Sopen10g002040, Sopen10g002050, Sopen10g002360, Sopen10g002460, Sopen10g002480, Sopen10g002500, Sopen10g002570, Sopen10g002640, Sopen10g002740, Sopen10g003030, Sopen10g003080, Sopen10g003090, Sopen10g003220, Sopen10g003340, Sopen10g003420,
Sopen10g003530, Sopen10g003560, Sopen10g003850, Sopen10g004200, Sopen10g004230, Sopen10g004340, Sopen10g004410, Sopen10g004580, Sopen10g004680, Sopen10g004830, Sopen10g004990, Sopen10g005050, Sopen10g005190, Sopen10g005760, Sopen10g005850, Sopen10g006010, Sopen10g006360, Sopen10g006490, Sopen10g006500, Sopen10g006630, Sopen10g006680, Sopen10g006880, Sopen10g006930, Sopen10g006940, Sopen10g007330,
Sopen10g007490, Sopen10g007510, Sopen10g007820, Sopen10g007880, Sopen10g007960, Sopen10g008490, Sopen10g008560, Sopen10g008830, Sopen10g009120, Sopen10g009280, Sopen10g009550, Sopen10g009730, Sopen10g009740, Sopen10g009830, Sopen10g011070, Sopen10g011520, Sopen10g011630, Sopen10g011660, Sopen10g011960, Sopen10g012200, Sopen10g012360, Sopen10g012560, Sopen10g012780, Sopen10g012950, Sopen10g013470,
Sopen10g013570, Sopen10g013920, Sopen10g014240, Sopen10g014500, Sopen10g014520, Sopen10g014770, Sopen10g015390, Sopen10g015630, Sopen10g016410, Sopen10g017190, Sopen10g017340, Sopen10g017470, Sopen10g017650, Sopen10g018340, Sopen10g018610, Sopen10g018830, Sopen10g018930, Sopen10g018940, Sopen10g019450, Sopen10g019610, Sopen10g019620, Sopen10g019960, Sopen10g020200, Sopen10g020390, Sopen10g020420,
Sopen10g020580, Sopen10g020600, Sopen10g020650, Sopen10g020870, Sopen10g020940, Sopen10g021090, Sopen10g021250, Sopen10g021290, Sopen10g021370, Sopen10g021410, Sopen10g022080, Sopen10g022120, Sopen10g022330, Sopen10g022450, Sopen10g022710, Sopen10g022720, Sopen10g022800, Sopen10g022870, Sopen10g022940, Sopen10g023150, Sopen10g023680, Sopen10g023780, Sopen10g024220, Sopen10g024260, Sopen10g024650,
Sopen10g025250, Sopen10g025450, Sopen10g025610, Sopen10g025620, Sopen10g026580, Sopen10g026620, Sopen10g027040, Sopen10g027060, Sopen10g027110, Sopen10g027120, Sopen10g027140, Sopen10g027200, Sopen10g027290, Sopen10g027640, Sopen10g027690, Sopen10g028620, Sopen10g028710, Sopen10g028890, Sopen10g028920, Sopen10g028940, Sopen10g028970, Sopen10g029000, Sopen10g029030, Sopen10g029050, Sopen10g029130,
Sopen10g029240, Sopen10g029310, Sopen10g029370, Sopen10g029610, Sopen10g029670, Sopen10g029960, Sopen10g030230, Sopen10g030400, Sopen10g030410, Sopen10g030490, Sopen10g030540, Sopen10g030550, Sopen10g030600, Sopen10g030670, Sopen10g030700, Sopen10g030750, Sopen10g030860, Sopen10g030880, Sopen10g030960, Sopen10g030970, Sopen10g031090, Sopen10g031180, Sopen10g031300, Sopen10g031680, Sopen10g031720,
Sopen10g031990, Sopen10g032130, Sopen10g032190, Sopen10g032240, Sopen10g032250, Sopen10g032380, Sopen10g032400, Sopen10g032480, Sopen10g032530, Sopen10g032550, Sopen10g032590, Sopen10g032730, Sopen10g032790, Sopen10g032940, Sopen10g033000, Sopen10g033040, Sopen10g033050, Sopen10g033070, Sopen10g033320, Sopen10g033440, Sopen10g033700, Sopen10g033820, Sopen10g033940, Sopen10g034120, Sopen10g034250,
Sopen10g034720, Sopen10g035000, Sopen10g035040, Sopen10g035160, Sopen10g035300, Sopen10g035800, Sopen10g035810, Sopen10g036110, Sopen11g001130, Sopen11g001150, Sopen11g001280, Sopen11g001400, Sopen11g001700, Sopen11g001720, Sopen11g001800, Sopen11g001890, Sopen11g001960, Sopen11g002080, Sopen11g002110, Sopen11g002390, Sopen11g002590, Sopen11g002740, Sopen11g002790, Sopen11g003070, Sopen11g003090,
Sopen11g003120, Sopen11g003640, Sopen11g003760, Sopen11g003790, Sopen11g003930, Sopen11g003980, Sopen11g003990, Sopen11g004160, Sopen11g004640, Sopen11g004700, Sopen11g004730, Sopen11g004770, Sopen11g004820, Sopen11g005060, Sopen11g005250, Sopen11g005500, Sopen11g005510, Sopen11g005520, Sopen11g005540, Sopen11g005640, Sopen11g005940, Sopen11g005950, Sopen11g006120, Sopen11g006250, Sopen11g006600,
Sopen11g006830, Sopen11g006850, Sopen11g007070, Sopen11g007140, Sopen11g007230, Sopen11g007310, Sopen11g007390, Sopen11g007680, Sopen11g007720, Sopen11g007750, Sopen11g007790, Sopen11g007920, Sopen11g008170, Sopen11g008510, Sopen11g008520, Sopen11g008790, Sopen11g008800, Sopen11g008820, Sopen11g008830, Sopen11g008840, Sopen11g009110, Sopen11g009120, Sopen11g009130, Sopen11g009290, Sopen11g009700,
Sopen11g009820, Sopen11g009960, Sopen11g010060, Sopen11g010410, Sopen11g011250, Sopen11g011660, Sopen11g011860, Sopen11g011920, Sopen11g012530, Sopen11g012660, Sopen11g012670, Sopen11g012790, Sopen11g013330, Sopen11g013720, Sopen11g014370, Sopen11g014750, Sopen11g016130, Sopen11g016140, Sopen11g016240, Sopen11g016300, Sopen11g016590, Sopen11g017260, Sopen11g017350, Sopen11g017540, Sopen11g017560,
Sopen11g017590, Sopen11g017770, Sopen11g017920, Sopen11g018130, Sopen11g019740, Sopen11g020040, Sopen11g020090, Sopen11g020300, Sopen11g020400, Sopen11g020520, Sopen11g020650, Sopen11g021140, Sopen11g021240, Sopen11g021250, Sopen11g021280, Sopen11g021360, Sopen11g022070, Sopen11g022180, Sopen11g022310, Sopen11g022330, Sopen11g022500, Sopen11g022550, Sopen11g022630, Sopen11g022660, Sopen11g023110,
Sopen11g023940, Sopen11g024110, Sopen11g024380, Sopen11g024430, Sopen11g024460, Sopen11g024480, Sopen11g024580, Sopen11g024710, Sopen11g024830, Sopen11g024860, Sopen11g024940, Sopen11g025030, Sopen11g025700, Sopen11g025760, Sopen11g026080, Sopen11g026120, Sopen11g026160, Sopen11g026220, Sopen11g026610, Sopen11g026830, Sopen11g026900, Sopen11g027280, Sopen11g027490, Sopen11g027520, Sopen11g027620,
Sopen11g027650, Sopen11g027890, Sopen11g027990, Sopen11g028470, Sopen11g028560, Sopen11g028570, Sopen11g028590, Sopen11g028610, Sopen11g028900, Sopen11g028940, Sopen11g029330, Sopen11g029800, Sopen11g029810, Sopen11g029820, Sopen11g029840, Sopen11g029900, Sopen11g030110, Sopen11g030230, Sopen11g030250, Sopen11g030330, Sopen11g030400, Sopen11g030480, Sopen11g030810, Sopen12g001270, Sopen12g001600,
Sopen12g001610, Sopen12g001840, Sopen12g002000, Sopen12g002010, Sopen12g002040, Sopen12g002120, Sopen12g002760, Sopen12g002900, Sopen12g002930, Sopen12g003090, Sopen12g003280, Sopen12g003340, Sopen12g003440, Sopen12g003460, Sopen12g003770, Sopen12g003810, Sopen12g003890, Sopen12g003980, Sopen12g004170, Sopen12g004210, Sopen12g004570, Sopen12g004690, Sopen12g004730, Sopen12g004840, Sopen12g004850,
Sopen12g004880, Sopen12g004940, Sopen12g005130, Sopen12g005200, Sopen12g005300, Sopen12g005330, Sopen12g005450, Sopen12g005570, Sopen12g005690, Sopen12g005780, Sopen12g005790, Sopen12g005800, Sopen12g005920, Sopen12g006050, Sopen12g006140, Sopen12g006320, Sopen12g006990, Sopen12g007000, Sopen12g007180, Sopen12g007190, Sopen12g007400, Sopen12g007600, Sopen12g007670, Sopen12g007680, Sopen12g008360,
Sopen12g008560, Sopen12g008580, Sopen12g008620, Sopen12g008800, Sopen12g009210, Sopen12g009410, Sopen12g009440, Sopen12g009610, Sopen12g009980, Sopen12g010080, Sopen12g010100, Sopen12g010340, Sopen12g010600, Sopen12g010750, Sopen12g011160, Sopen12g011310, Sopen12g011330, Sopen12g012130, Sopen12g012800, Sopen12g012820, Sopen12g012840, Sopen12g012890, Sopen12g013750, Sopen12g014140, Sopen12g014280,
Sopen12g015070, Sopen12g015350, Sopen12g015420, Sopen12g015780, Sopen12g015910, Sopen12g016140, Sopen12g016160, Sopen12g016280, Sopen12g016680, Sopen12g016860, Sopen12g017210, Sopen12g017230, Sopen12g017410, Sopen12g019110, Sopen12g019370, Sopen12g019400, Sopen12g019630, Sopen12g019650, Sopen12g019710, Sopen12g020340, Sopen12g020540, Sopen12g020600, Sopen12g021350, Sopen12g021380, Sopen12g021450,
Sopen12g021710, Sopen12g021870, Sopen12g021880, Sopen12g022090, Sopen12g022320, Sopen12g022330, Sopen12g022400, Sopen12g022490, Sopen12g022760, Sopen12g023010, Sopen12g023110, Sopen12g023170, Sopen12g023270, Sopen12g023390, Sopen12g023730, Sopen12g023770, Sopen12g023930, Sopen12g024250, Sopen12g024560, Sopen12g025000, Sopen12g025670, Sopen12g026530, Sopen12g026540, Sopen12g027090, Sopen12g027200,
Sopen12g027460, Sopen12g028020, Sopen12g028260, Sopen12g028570, Sopen12g028620, Sopen12g028710, Sopen12g028730, Sopen12g029070, Sopen12g029220, Sopen12g029300, Sopen12g029430, Sopen12g029590, Sopen12g029810, Sopen12g029980, Sopen12g030190, Sopen12g030810, Sopen12g031050, Sopen12g031270, Sopen12g031320, Sopen12g031550, Sopen12g031610, Sopen12g031680, Sopen12g031690, Sopen12g031800, Sopen12g031830,
Sopen12g031910, Sopen12g032040, Sopen12g032080, Sopen12g032290, Sopen12g032360, Sopen12g032620, Sopen12g032710, Sopen12g032970, Sopen12g033020, Sopen12g033170, Sopen12g033330, Sopen12g033690, Sopen12g033800, Sopen12g033920, Sopen12g034000, Sopen12g034140, Sopen12g034150, Sopen12g034190, Sopen12g034390, Sopen12g034540, Sopen12g034690, Sopen12g034770, Sopen12g034980

Regulon: Sopen03g034940 targets
